Methylglyoxal degradation in Pelusios castaneus

Class: Secondary metabolite metabolism. Proteins placed by automatic annotation (unreviewed entries).

Sub-pathway: (R)-lactate from methylglyoxal
Step 1 of 2: lactoylglutathione lyase (EC 4.4.1.5). Genes: ENSPCEG00000004407.1 (A0A8C8RGJ9)
  (R)-S-lactoylglutathione = methylglyoxal + glutathione [RHEA:19069]
